Pentose phosphate pathway in unclassified Ruminococcaceae (metagenomic species pangenome msp_1644)
Subsystem of Gut microbiome atlas model msp_1644, a genome-scale metabolic model of unclassified Ruminococcaceae (metagenomic species pangenome msp_1644). It holds 13 reactions.
The model file names no subsystems; reactions are grouped by the subsystem or pathway that their identifiers have in BiGG, VMH, KEGG or MetaCyc, so a group may be only a fragment of its pathway.

1. ATP:D-ribose 5-phosphotransferase, EC 2.7.1.15
   ATP + D-Ribose -> ADP + ribose-5-phosphate  (cytosol)

2. ATP:D-ribose-5-phosphate pyrophosphotransferase, EC 2.7.6.1
   ATP + ribose-5-phosphate -> AMP + PRPP  (cytosol)

3. D-Ribose-5-phosphate ketol-isomerase, EC 5.3.1.6
   ribose-5-phosphate <-> D-Ribulose5-phosphate  (cytosol)

4. D-Ribulose-5-phosphate 3-epimerase, EC 5.1.3.1
   D-Ribulose5-phosphate <-> D-Xylulose5-phosphate  (cytosol)

5. D-Ribose 1,5-phosphomutase, EC 5.4.2.2, 5.4.2.7
   Ribose 1-phosphate <-> ribose-5-phosphate  (cytosol)

6. 2-Deoxy-D-ribose-5-phosphate acetaldehyde-lyase, EC 4.1.2.4
   deoxyribose-5-phosphate <-> Acetaldehyde + Glyceraldehyde3-phosphate  (cytosol)

7. Sedoheptulose-7-phosphate:D-glyceraldehyde-3-phosphate, EC 2.2.1.1
   Glyceraldehyde3-phosphate + Sedoheptulose7-phosphate -> ribose-5-phosphate + D-Xylulose5-phosphate  (cytosol)

8. Sedoheptulose-7-phosphate:D-glyceraldehyde-3-phosphate, EC 2.2.1.2
   Glyceraldehyde3-phosphate + Sedoheptulose7-phosphate <-> D-fructose-6-phosphate + D-Erythrose4-phosphate  (cytosol)

9. 2-dehydro-3-deoxy-D-gluconate-6-phosphate, EC 4.1.2.14
   2-Keto-3-deoxy-6-phosphogluconate <-> Pyruvate + Glyceraldehyde3-phosphate  (cytosol)

10. beta-D-Glucose:NAD+ 1-oxoreductase, EC 1.1.1.47
   NAD + beta-D-Glucose <-> NADH + H+ + Gluconolactone  (cytosol)

11. beta-D-Glucose:NADP+ 1-oxoreductase, EC 1.1.1.47
   NADP + beta-D-Glucose <-> NADPH + H+ + Gluconolactone  (cytosol)

12. ATP:2-dehydro-3-deoxy-D-gluconate 6-phosphotransferase, EC 2.7.1.45
   ATP + 2-keto-3-deoxygluconate -> ADP + 2-Keto-3-deoxy-6-phosphogluconate  (cytosol)

13. Deoxyribokinase, EC 2.7.1.15
   ADP + deoxyribose-5-phosphate <-> ATP + Thyminose  (cytosol)